Pathway: Nonribosomal peptide structures - Vibrio kanaloae
KEGG pathway vka01054
Organism: Vibrio kanaloae (Prokaryotes > Bacteria > other Gammaproteobacteria > Vibrio)
Projected from a reference pathway through KEGG orthologs, so not all of it need apply to this organism.
Class: Metabolism > Metabolism of terpenoids and polyketides

[Genes]
* BTD91_14770: amino acid racemase [K01779; EC 5.1.1.13]
